# Glycolysis / Gluconeogenesis - Achromobacter aegrifaciens
KEGG pathway aaeg00010
Organism: Achromobacter aegrifaciens (Prokaryotes > Bacteria > Betaproteobacteria > Achromobacter)
Genes are placed on KEGG's reference pathway by orthology. The organism may not use every step.
Class: Metabolism > Carbohydrate metabolism

Glycolysis is the process of converting glucose into pyruvate and generating small amounts of ATP (energy) and NADH (reducing power). It is a central pathway that produces important precursor metabolites: six-carbon compounds of glucose-6P and fructose-6P and three-carbon compounds of glycerone-P, glyceraldehyde-3P, glycerate-3P, phosphoenolpyruvate, and pyruvate. Acetyl-CoA, another important precursor metabolite, is produced by oxidative decarboxylation of pyruvate. When the enzyme genes of this pathway are examined in completely sequenced genomes, the reaction steps of three-carbon compounds from glycerone-P to pyruvate form a conserved core module, which is found in almost all organisms and which sometimes contains operon structures in bacterial genomes. Gluconeogenesis is a synthesis pathway of glucose from noncarbohydrate precursors. It is essentially a reversal of glycolysis with minor variations of alternative paths.

Gluconeogenesis, oxaloacetate => fructose-6P (module M00003, complete in this genome)
1. Oxaloacetate => Phosphoenolpyruvate. GTP + Oxaloacetate <=> GDP + Phosphoenolpyruvate + CO2 (R00431, EC 4.1.1.32). Catalysed by phosphoenolpyruvate carboxykinase (GTP): RA224_20755. Alternatively: ITP + Oxaloacetate <=> IDP + Phosphoenolpyruvate + CO2 (R00726, EC 4.1.1.32). Catalysed by phosphoenolpyruvate carboxykinase (GTP): RA224_20755.
2. Phosphoenolpyruvate <=> 2-Phospho-D-glycerate. 2-Phospho-D-glycerate <=> Phosphoenolpyruvate + H2O (R00658, EC 4.2.1.11). Catalysed by enolase 1/2/3: eno (RA224_24775).
3. 2-Phospho-D-glycerate <=> 3-Phospho-D-glycerate (R01518, EC 5.4.2.11). Catalysed by 2,3-bisphosphoglycerate-dependent phosphoglycerate mutase: gpmA (RA224_30235); 2,3-bisphosphoglycerate-dependent phosphoglycerate mutase: RA224_07620.
4. 3-Phospho-D-glycerate <=> 3-Phospho-D-glyceroyl phosphate. ATP + 3-Phospho-D-glycerate <=> ADP + 3-Phospho-D-glyceroyl phosphate (R01512, EC 2.7.2.3). Catalysed by phosphoglycerate kinase: RA224_07055.
5. 3-Phospho-D-glyceroyl phosphate <=> D-Glyceraldehyde 3-phosphate. D-Glyceraldehyde 3-phosphate + Orthophosphate + NAD+ <=> 3-Phospho-D-glyceroyl phosphate + NADH + H+ (R01061, EC 1.2.1.12). Catalysed by glyceraldehyde 3-phosphate dehydrogenase (phosphorylating): gap (RA224_07050).
6. D-Glyceraldehyde 3-phosphate <=> Glycerone phosphate (R01015, EC 5.3.1.1). Catalysed by triosephosphate isomerase (TIM): tpiA (RA224_26480).
7. Glycerone phosphate + D-Glyceraldehyde 3-phosphate <=> D-Fructose 1,6-bisphosphate. D-Fructose 1,6-bisphosphate <=> Glycerone phosphate + D-Glyceraldehyde 3-phosphate (R01068, EC 4.1.2.13). Catalysed by fructose-bisphosphate aldolase, class II: fba (RA224_07305).
8. D-Fructose 1,6-bisphosphate => D-Fructose 6-phosphate. D-Fructose 1,6-bisphosphate + H2O <=> D-Fructose 6-phosphate + Orthophosphate (R00762, EC 3.1.3.11). Catalysed by fructose-1,6-bisphosphatase I: RA224_23315.

Pyruvate oxidation, pyruvate => acetyl-CoA (module M00307, complete in this genome)
1. Pyruvate + Thiamin diphosphate => 2-(alpha-Hydroxyethyl)thiamine diphosphate. Pyruvate + Thiamin diphosphate <=> 2-(alpha-Hydroxyethyl)thiamine diphosphate + CO2 (R00014, EC 1.2.4.1). Catalysed by pyruvate dehydrogenase E1 component: aceE (RA224_19260), aceE (RA224_20865), mdeB (RA224_24645).
2. 2-(alpha-Hydroxyethyl)thiamine diphosphate + Enzyme N6-(lipoyl)lysine <=> [Dihydrolipoyllysine-residue acetyltransferase] S-acetyldihydrolipoyllysine + Thiamin diphosphate (R03270, EC 1.2.4.1). Catalysed by pyruvate dehydrogenase E1 component: aceE, mdeB.
3. [Dihydrolipoyllysine-residue acetyltransferase] S-acetyldihydrolipoyllysine <=> Acetyl-CoA + Enzyme N6-(dihydrolipoyl)lysine. Acetyl-CoA + Enzyme N6-(dihydrolipoyl)lysine <=> CoA + [Dihydrolipoyllysine-residue acetyltransferase] S-acetyldihydrolipoyllysine (R02569, EC 2.3.1.12). Catalysed by pyruvate dehydrogenase E2 component (dihydrolipoyllysine-residue acetyltransferase): aceF (RA224_19255), RA224_29495.
- Alternative to steps 1-3: Pyruvate => Acetyl-CoA. Pyruvate + CoA + NAD+ <=> Acetyl-CoA + CO2 + NADH + H+ (R00209, EC 1.2.1.104). Catalysed by pyruvate dehydrogenase E1 component: aceE, mdeB; dihydrolipoyl dehydrogenase: RA224_16110, lpdA (RA224_19735), lpdA (RA224_24600), lpdA (RA224_29500); pyruvate dehydrogenase E2 component (dihydrolipoyllysine-residue acetyltransferase): aceF, RA224_29495.
4. Enzyme N6-(dihydrolipoyl)lysine <=> Enzyme N6-(lipoyl)lysine. Enzyme N6-(dihydrolipoyl)lysine + NAD+ <=> Enzyme N6-(lipoyl)lysine + NADH + H+ (R07618, EC 1.8.1.4). Catalysed by dihydrolipoyl dehydrogenase: RA224_16110, lpdA.

Glycolysis (Embden-Meyerhof pathway), glucose => pyruvate (module M00001, partly present)
1. alpha-D-Glucose => alpha-D-Glucose 6-phosphate. Reaction R01786 or R02189 or R09085. No gene is listed for this step.
2. alpha-D-Glucose 6-phosphate <=> D-Fructose 6-phosphate (R13199, EC 5.3.1.9). Catalysed by glucose-6-phosphate isomerase: pgi (RA224_04680), RA224_08960, pgi (RA224_10705).
3. D-Fructose 6-phosphate => D-Fructose 1,6-bisphosphate. Reaction R00756 or R05805. No gene is listed for this step.
4. D-Fructose 1,6-bisphosphate <=> Glycerone phosphate + D-Glyceraldehyde 3-phosphate. Reaction R01068 (fba), as in step 7 of module M00003.
5. Glycerone phosphate <=> D-Glyceraldehyde 3-phosphate. Reaction R01015 (tpiA), as in step 6 of module M00003.
6. D-Glyceraldehyde 3-phosphate <=> 3-Phospho-D-glyceroyl phosphate. Reaction R01061 (gap), as in step 5 of module M00003.
7. 3-Phospho-D-glyceroyl phosphate <=> 3-Phospho-D-glycerate. Reaction R01512 (RA224_07055), as in step 4 of module M00003.
8. 3-Phospho-D-glycerate <=> 2-Phospho-D-glycerate. Reaction R01518 (gpmA, RA224_07620), as in step 3 of module M00003.
9. 2-Phospho-D-glycerate <=> Phosphoenolpyruvate. Reaction R00658 (eno), as in step 2 of module M00003.
10. Phosphoenolpyruvate => Pyruvate. ATP + Pyruvate <=> ADP + Phosphoenolpyruvate (R00200, EC 2.7.1.40). Catalysed by pyruvate kinase: pyk (RA224_27980).

Further reactions
- alpha-D-Glucose <=> beta-D-Glucose (R01602, EC 5.1.3.3). Catalysed by aldose 1-epimerase: RA224_10130.
- alpha-D-Glucose 6-phosphate <=> beta-D-Glucose 6-phosphate (R02739, EC 5.3.1.9). Catalysed by glucose-6-phosphate isomerase: pgi, RA224_08960.
- alpha-D-Glucose 6-phosphate <=> beta-D-Fructose 6-phosphate (R02740, EC 5.3.1.9). Catalysed by glucose-6-phosphate isomerase: pgi, RA224_08960.
- Pyruvate <=> Phosphoenolpyruvate. ATP + Pyruvate + H2O <=> AMP + Phosphoenolpyruvate + Orthophosphate (R00199, EC 2.7.9.2). Catalysed by pyruvate, water dikinase: ppsA (RA224_18770).
- Acetyl-CoA => Acetate. ATP + Acetate + CoA <=> ADP + Acetyl-CoA + Orthophosphate (R00229, EC 6.2.1.13). Catalysed by acetate---CoA ligase (ADP-forming): RA224_03255, RA224_05415, RA224_11020, RA224_24340, RA224_26400.
- Acetate => Acetyl-CoA. ATP + Acetate + CoA <=> AMP + Diphosphate + Acetyl-CoA (R00235, EC 6.2.1.1). Catalysed by acetyl-CoA synthetase: RA224_20760, RA224_24750, acs (RA224_24925).
- Acetaldehyde <=> Acetate. Acetaldehyde + NAD+ + H2O <=> Acetate + NADH + H+ (R00710, EC 1.2.1.3). Catalysed by aldehyde dehydrogenase (NAD+): RA224_19860, RA224_30370.
- Acetaldehyde <=> Acetate. Acetaldehyde + NADP+ + H2O <=> Acetate + NADPH + H+ (R00711, EC 1.2.1.-). Catalysed by aldehyde dehydrogenase: RA224_01635.
- (S)-Lactate <=> Pyruvate. (S)-Lactate + NAD+ <=> Pyruvate + NADH + H+ (R00703, EC 1.1.1.27). Catalysed by L-lactate dehydrogenase: RA224_30670.
- Ethanol <=> Acetaldehyde. Ethanol + NAD+ <=> Acetaldehyde + NADH + H+ (R00754, EC 1.1.1.1). Catalysed by alcohol dehydrogenase: RA224_07870; S-(hydroxymethyl)glutathione dehydrogenase / alcohol dehydrogenase: RA224_01345; alcohol dehydrogenase, propanol-preferring: adhP (RA224_07515), RA224_08540, RA224_11650, RA224_16650.
- D-Glucose 1-phosphate <=> alpha-D-Glucose 6-phosphate (R00959, EC 5.4.2.2). Catalysed by phosphomannomutase / phosphoglucomutase: RA224_04685, RA224_10700.
- Ethanol => Acetaldehyde. Ethanol + Ubiquinone <=> Acetaldehyde + Ubiquinol (R09479, EC 1.1.5.5). Catalysed by alcohol dehydrogenase (quinone), cytochrome c subunit: RA224_04310, RA224_14860.

Compounds on the reference map, across all species
Pyruvate; Acetyl-CoA; D-Glucose; Acetate; Oxaloacetate; Thiamin diphosphate; Phosphoenolpyruvate; Acetaldehyde; D-Fructose 6-phosphate; D-Glucose 1-phosphate; Glycerone phosphate; D-Glyceraldehyde 3-phosphate; (S)-Lactate; 3-Phospho-D-glycerate; beta-D-Glucose; 3-Phospho-D-glyceroyl phosphate; alpha-D-Glucose; D-Fructose 1,6-bisphosphate; Ethanol; 2-Phospho-D-glycerate; alpha-D-Glucose 6-phosphate; 2,3-Bisphospho-D-glycerate; beta-D-Glucose 6-phosphate; Salicin; 2-(alpha-Hydroxyethyl)thiamine diphosphate; Arbutin; Arbutin 6-phosphate; Salicin 6-phosphate; Enzyme N6-(lipoyl)lysine; Enzyme N6-(dihydrolipoyl)lysine; [Dihydrolipoyllysine-residue acetyltransferase] S-acetyldihydrolipoyllysine

Modules complete in this genome
- Glycolysis, core module involving three-carbon compounds (M00002)
- Gluconeogenesis, oxaloacetate => fructose-6P (M00003)
- Pyruvate oxidation, pyruvate => acetyl-CoA (M00307)

Related pathways
- Citrate cycle (TCA cycle); Pentose phosphate pathway; Starch and sucrose metabolism; Pyruvate metabolism; Propanoate metabolism; Carbon fixation by Calvin cycle
